One subsystem of EMBL GEMs Blattabacterium cuenoti BPAA, a genome-scale metabolic model of Blattabacterium cuenoti BPAA: 3 reactions and 3 genes.
The model file names no subsystems; reactions are grouped by the subsystem or pathway that their identifiers have in BiGG, VMH, KEGG or MetaCyc, so a group may be only a fragment of its pathway.

1. Imidazole glycerol 3 phosphate synthase, EC 2.4.2.-, 4.1.3.-, 4.3.2.
   L-Glutamine + 5-[(5-phospho-1-deoxyribulos-1-ylamino)methylideneamino]-1-(5-phosphoribosyl)imidazole-4-carboxamide => 5-Amino-1-(5-Phospho-D-ribosyl)imidazole-4-carboxamide + D-erythro-1-(Imidazol-4-yl)glycerol 3-phosphate + L-Glutamate + 2 H+  (cytosol)
   Genes: WP_015429820.1

2. Phosphoribosyl AMP cyclohydrolase, EC 3.5.4.19
   H+ + H2O + 1-(5-Phosphoribosyl)-AMP => 1-(5-Phosphoribosyl)-5-[(5-phosphoribosylamino)methylideneamino]imidazole-4-carboxamide  (cytosol)
   Genes: WP_015429819.1

3. Tryptophanase  L cysteine, EC 4.4.1.1, 4.4.1.28, 4.4.1.8
   L-Cysteine + H2O => H+ + Hydrogen sulfide + Ammonium + Pyruvate  (cytosol)
   Genes: WP_015429692.1

Subsystem: Amino acids and related molecules